Lipopolysaccharide biosynthesis in Advenella incenata

Class: Bacterial outer membrane biogenesis. Proteins placed by automatic annotation (unreviewed entries).

Member: 3-deoxy-8-phosphooctulonate synthase (EC 2.5.1.55). Genes: kdsA (EV681_3817, A0A4V6MEG6)
  D-arabinose 5-phosphate + phosphoenolpyruvate + H2O = 3-deoxy-alpha-D-manno-2-octulosonate-8-phosphate + phosphate [RHEA:14053]
